Organism: Chromochloris zofingiensis
Source: CzofingiensisCyc enzyme list, placed on PMN pathways by enzyme name (computationally predicted pathway/genome database)

Reaction steps:
1. 2 (2E,6E)-farnesyl diphosphate + NAD(P)H + H+ <=> squalene + 2 diphosphate + NAD(P)+ (EC 2.5.1.21)
   enzyme: squalene synthase, encoded by Cz01g30050
2. squalene + dioxygen + a reduced [NADPH-hemoprotein reductase] => (3S)-2,3-epoxy-2,3-dihydrosqualene + H2O + an oxidized [NADPH-hemoprotein reductase] (EC 1.14.14.17)
   enzyme: squalene,NADPH:oxygen oxidoreductase (2,3-epoxidizing), encoded by Cz02g06030
3. (3S)-2,3-epoxy-2,3-dihydrosqualene => cycloartenol (EC 5.4.99.8)
   enzyme: cycloartenol synthase, encoded by Cz05g26070
4. cycloartenol + 2 ferrocytochrome b5 + dioxygen + 2 H+ => 4α-hydroxymethyl,4β,14α-dimethyl-9β,19-cyclo-5α-cholest-24-en-3β-ol + 2 ferricytochrome b5 + H2O (EC 1.14.13)
   no enzyme is linked to this step in the database
5. 4α-hydroxymethyl,4β,14α-dimethyl-9β,19-cyclo-5α-cholest-24-en-3β-ol + 2 ferrocytochrome b5 + dioxygen + 2 H+ => 4α-formyl,4β,14α-dimethyl-9β,19-cyclo-5α-cholest-24-en-3β-ol + 2 ferricytochrome b5 + 2 H2O (EC 1.14.13)
   no enzyme is linked to this step in the database
6. 4α-formyl,4β,14α-dimethyl-9β,19-cyclo-5α-cholest-24-en-3β-ol + 2 ferrocytochrome b5 + dioxygen + H+ => 4α-carboxy,4β,14α-dimethyl-9β,19-cyclo-5α-cholest-24-en-3β-ol + 2 ferricytochrome b5 + H2O (EC 1.14.13)
   no enzyme is linked to this step in the database
7. 4α-carboxy,4β,14α-dimethyl-9β,19-cyclo-5α-cholest-24-en-3β-ol + NAD+ => 4α,14α-dimethyl-9β,19-cyclo-5α-cholest-24-en-3-one + NADH + CO2 (EC 1.1.1)
   no enzyme is linked to this step in the database
8. 2 H+ + 2 NADPH + 4α,14α-dimethyl-9β,19-cyclo-5α-cholest-24-en-3-one => 2 NADP+ + 2 4α,14α-dimethyl-9β,19-cyclo-5α-cholest-24-en-3β-ol (EC 1.1.1)
   no enzyme is linked to this step in the database
9. 4α,14α-dimethyl-9β,19-cyclo-5α-cholest-24-en-3β-ol => 4α,14α-dimethyl-5α-cholesta-8,24-dien-3β-ol (EC 5.5.1)
   no enzyme is linked to this step in the database
10. 4α,14α-dimethyl-5α-cholesta-8,24-dien-3β-ol + 3 dioxygen + 3 reduced [NADPH-hemoprotein reductase] => 4α-methyl-5α-cholesta-8,14,24-trien-3β-ol + formate + 4 H2O + 3 oxidized [NADPH-hemoprotein reductase] + H+ (EC 1.14.14.154)
   no enzyme is linked to this step in the database
11. 4α-methyl-5α-cholesta-8,14,24-trien-3β-ol + NADPH + H+ => 4α-methyl-zymosterol + NADP+ (EC 1.3.1)
   no enzyme is linked to this step in the database
12. 4α-methyl-zymosterol <=> 4α-methyl-5α-cholesta-7,24-dien-3β-ol (EC 5.3.3.5)
   no enzyme is linked to this step in the database
13. 4α-methyl-5α-cholesta-7,24-dien-3β-ol + dioxygen + 2 ferrocytochrome b5 + 2 H+ => 4α-hydroxymethyl-5α-cholesta-7,24-dien-3β-ol + 2 ferricytochrome b5 + H2O (EC 1.14.13)
   no enzyme is linked to this step in the database
14. 4α-hydroxymethyl-5α-cholesta-7,24-dien-3β-ol + dioxygen + 2 ferrocytochrome b5 + 2 H+ => 4α-formyl-5α-cholesta-7,24-dien-3β-ol + 2 ferricytochrome b5 + 2 H2O (EC 1.14.13)
   no enzyme is linked to this step in the database
15. 4α-formyl-5α-cholesta-7,24-dien-3β-ol + dioxygen + 2 ferrocytochrome b5 + H+ => 4α-carboxy-5α-cholesta-7,24-dien-3β-ol + 2 ferricytochrome b5 + H2O (EC 1.14.13)
   no enzyme is linked to this step in the database
16. 4α-carboxy-5α-cholesta-7,24-dien-3β-ol + NAD+ => 5α-cholesta-7,24-dien-3-one + NADH + CO2 (EC 1.1.1.eh)
   no enzyme is linked to this step in the database
17. 2 H+ + 2 NADPH + 5α-cholesta-7,24-dien-3-one => 2 NADP+ + 2 5α-cholesta-7,24-dien-3β-ol (EC 1.1.1)
   no enzyme is linked to this step in the database
18. 5α-cholesta-7,24-dien-3β-ol + 2 ferrocytochrome b5 + dioxygen + 2 H+ => 7-dehydrodesmosterol + 2 ferricytochrome b5 + 2 H2O (EC 1.14.19.20)
   no enzyme is linked to this step in the database
19. 7-dehydrodesmosterol + NADPH + H+ => desmosterol + NADP+ (EC 1.3.1.21)
   no enzyme is linked to this step in the database
20. desmosterol + NADPH + H+ => cholesterol + NADP+ (EC 1.3.1.72)
   no enzyme is linked to this step in the database

Genes (3): Cz01g30050, Cz02g06030, Cz05g26070

Pathway name: plant sterol biosynthesis II

Identifier: PWY-6663
Synonyms: cholesterol biosynthesis IV (plants)
Pathway class: Triterpenoid Biosynthesis; Sterol Biosynthesis
Sub-pathways: epoxysqualene biosynthesis
Linked pathways: (2E,6E)-farnesyl diphosphate -> trans, trans-farnesyl diphosphate biosynthesis
Evidence in the reference record: computational

Summary (from the reference record of this pathway):
General Background Sterols are isoprenoid-derived molecules that have essential functions in eukaryotes in general, and in higher plants in particular. In vertebrates cholesterol is by far the major sterol, whereas a mixture of various sterols is present in higher plants: sitosterol (usually predominant), stigmasterol, campesterol, isofucosterol, brassicasterol and cholesterol. Sterols are present in three forms: free sterols (the major form with a free 3β-hydroxyl), steryl esters and steryl glucosides. Free sterols are integral components of the membrane lipid bilayer and thus interact with some molecular species of phosphoglycero(sphingo) lipids. The extent of this interaction plays a functional role in the regulation of membrane fluidity and permeability. Sterols have also been shown to play important roles in embryonic development of vertebrates and the formation of membrane microdomains (rafts), which may constitute signaling centers for multiple pathways [PMID 11278759]. Finally, sterols are precursors of compounds with a high physiological activity such as brassinosteroids, an important class of plant hormones involved in growth and development [PMID 8602526], ecdysteroids in invertebrates [PMID 7791536] and plants, and antheridiol and oogoniols, sexual pheromones of aquatic fungi belonging to the saprolegniale class [PMID 1913877]. In plants: There is evidence that cholesterol is made in small amounts in Arabidopsis [PMID 12215500, 11319028] and pea [PMID 10198111] under normal conditions, though it may be present at higher levels in some members of the Solanaceae family [PMID 15377227, 12692338], such as potato [PMID 12692338]. In Arabidopsis this level rises when upstream enzymatic activities are disrupted [PMID 12215500, 11319028, 15078327, 12100483]. While our knowledge of the major sterol biosynthesis pathway in plants (see plant sterol biosynthesis I) has benefitted greatly from the study of Arabidopsis thaliana and the accumulated intermediates that form when key biosynthetic enzymes are inactivated through mutation, this research has not fully clarified the path of cholesterol biosynthesis in this species. Similar questions remain about the biosynthesis of cholesterol in other plant species. For example, alternative pathways that utilize lanosterol may exist [PMID 19139393]. However, the steps depicted in this pathway involve the same sequence of enzymatic modifications described in plant sterol biosynthesis I and may involve many of the same enzymes.
